Glycolysis in Larimichthys crocea

Class: Carbohydrate degradation. Proteins placed by automatic annotation (unreviewed entries).

Sub-pathway: D-glyceraldehyde 3-phosphate and glycerone phosphate from D-glucose
Step 1 of 4: hexokinase (EC 2.7.1.1); glucokinase (EC 2.7.1.2). Genes: D5F01_LYC13787 (A0A6G0I8U2), D5F01_LYC00729 (A0A6G0JAG1)
  D-glucose + ATP = D-glucose 6-phosphate + ADP + H(+) [RHEA:17825]
  a D-hexose + ATP = a D-hexose 6-phosphate + ADP + H(+) [RHEA:22740]
Step 1 of 4: hexokinase (EC 2.7.1.1); glucokinase (EC 2.7.1.2). Genes: D5F01_LYC09031 (A0A6G0IJX3), D5F01_LYC03750 (A0A6G0J037), D5F01_LYC03751 (A0A6G0J0W9)
  D-glucose + ATP = D-glucose 6-phosphate + ADP + H(+) [RHEA:17825]
  a D-hexose + ATP = a D-hexose 6-phosphate + ADP + H(+) [RHEA:22740]
  D-fructose + ATP = D-fructose 6-phosphate + ADP + H(+) [RHEA:16125]
Step 1 of 4: hexokinase (EC 2.7.1.1); glucokinase (EC 2.7.1.2); mannokinase (EC 2.7.1.7). Genes: D5F01_LYC09271 (A0A6G0IKF8)
  D-glucose + ATP = D-glucose 6-phosphate + ADP + H(+) [RHEA:17825]
  a D-hexose + ATP = a D-hexose 6-phosphate + ADP + H(+) [RHEA:22740]
  D-fructose + ATP = D-fructose 6-phosphate + ADP + H(+) [RHEA:16125]
  D-mannose + ATP = D-mannose 6-phosphate + ADP + H(+) [RHEA:11028]
Step 2 of 4: glucose-6-phosphate isomerase (EC 5.3.1.9). Genes: pgi (D5F01_LYC03977, A0A6G0J0R2)
  alpha-D-glucose 6-phosphate = beta-D-fructose 6-phosphate [RHEA:11816]
Step 3 of 4: 6-phosphofructokinase (EC 2.7.1.11). Genes: D5F01_LYC22213 (A0A6G0HM79), D5F01_LYC10125 (A0A6G0IGV8), D5F01_LYC08522 (A0A6G0IPQ5), D5F01_LYC03169 (A0A6G0J4G1), D5F01_LYC03170 (A0A6G0J5A5), D5F01_LYC01804 (A0A6G0J6K1)
  beta-D-fructose 6-phosphate + ATP = beta-D-fructose 1,6-bisphosphate + ADP + H(+) [RHEA:16109]
Step 4 of 4: fructose-bisphosphate aldolase (EC 4.1.2.13). Genes: D5F01_LYC06102 (A0A0F8BD92), D5F01_LYC19070 (A0A6G0HX55), D5F01_LYC17601 (A0A6G0HYL7), D5F01_LYC15669 (A0A6G0I3D7), D5F01_LYC15635 (A0A6G0I426), D5F01_LYC13541 (A0A6G0I8I5)
  beta-D-fructose 1,6-bisphosphate = D-glyceraldehyde 3-phosphate + dihydroxyacetone phosphate [RHEA:14729]

Sub-pathway: D-glyceraldehyde 3-phosphate from glycerone phosphate
Step 1 of 1: triose-phosphate isomerase (EC 5.3.1.1); methylglyoxal synthase (EC 4.2.3.3). Genes: D5F01_LYC19831 (A0A6G0HTA4), D5F01_LYC19904 (A0A6G0HTG6), D5F01_LYC12851 (A0A6G0ICE5)
  D-glyceraldehyde 3-phosphate = dihydroxyacetone phosphate [RHEA:18585]
  dihydroxyacetone phosphate = methylglyoxal + phosphate [RHEA:17937]

Sub-pathway: pyruvate from D-glyceraldehyde 3-phosphate
Step 1 of 5: glyceraldehyde-3-phosphate dehydrogenase (phosphorylating) (EC 1.2.1.12); glyceraldehyde-3-phosphate dehydrogenase (NAD(P)(+)) (phosphorylating) (EC 1.2.1.59). Genes: D5F01_LYC12375 (A0A6G0HDG4)
  D-glyceraldehyde 3-phosphate + phosphate + NAD(+) = (2R)-3-phospho-glyceroyl phosphate + NADH + H(+) [RHEA:10300]
Step 1 of 5: glyceraldehyde-3-phosphate dehydrogenase (phosphorylating) (EC 1.2.1.12); glyceraldehyde-3-phosphate dehydrogenase (NAD(P)(+)) (phosphorylating) (EC 1.2.1.59). Genes: D5F01_LYC12830 (A0A0F8CPA8), D5F01_LYC19835 (A0A6G0HT33)
  D-glyceraldehyde 3-phosphate + phosphate + NAD(+) = (2R)-3-phospho-glyceroyl phosphate + NADH + H(+) [RHEA:10300]
  S-nitroso-L-cysteinyl-[GAPDH] + L-cysteinyl-[protein] = L-cysteinyl-[GAPDH] + S-nitroso-L-cysteinyl-[protein] [RHEA:66684]
Step 2 of 5: phosphoglycerate kinase (EC 2.7.2.3). Genes: D5F01_LYC13780 (A0A6G0I962)
  (2R)-3-phosphoglycerate + ATP = (2R)-3-phospho-glyceroyl phosphate + ADP [RHEA:14801]
Step 4 of 5: phosphopyruvate hydratase (EC 4.2.1.11). Genes: D5F01_LYC08464 (A0A0F8CJR2), D5F01_LYC08455 (A0A6G0IPR6), D5F01_LYC08454 (A0A6G0IPY1)
  (2R)-2-phosphoglycerate = phosphoenolpyruvate + H2O [RHEA:10164]
Step 5 of 5: pyruvate kinase (EC 2.7.1.40). Genes: D5F01_LYC12740 (A0A6G0IC35), D5F01_LYC04913 (A0A6G0IXB2), D5F01_LYC03948 (A0A6G0J1B3)
  pyruvate + ATP = phosphoenolpyruvate + ADP + H(+) [RHEA:18157]

Not placed at a step:
Other members. Genes: D5F01_LYC19832 (A0A6G0HU45), D5F01_LYC12848 (A0A6G0IC11)
